Organism: Solanum tuberosum

Inferred computationally, by protein orthology, from the curated rice pathway; names of forms and residue numbers follow that pathway's proteins.

Steps, following the curated links (steps without a link are placed after those that make their inputs):

Step 1: Tryptophan aminotransferase
Equation: 2OG + L-Trp → L-Glu + indole-3-pyruvate
Compartment: cytosol
Catalyst: Tryptophan aminotransferase, L-tryptophan:2-oxoglutarate transaminase activity (EC 2.6.1.27)
Where:
  2OG = 2-oxoglutarate(2-)
  L-Trp = L-tryptophan zwitterion
  L-Glu = L-glutamate(1-)
  indole-3-pyruvate = 3-(indol-3-yl)pyruvic acid
  Tryptophan aminotransferase = any of Homologues of Tryptophan aminotransferase (LOC_OS05G07720.1), Homologues of Tryptophan aminotransferase (LOC_OS01G07500.1)
  Homologues of Tryptophan aminotransferase (LOC_OS05G07720.1) = any of LOC102592610, PGSC0003DMG400029097, LOC102589167, LOC102588233, PGSC0003DMG400046885, LOC102603358, PGSC0003DMG400029970, PGSC0003DMG400018931, LOC102592266
  Homologues of Tryptophan aminotransferase (LOC_OS01G07500.1) = any of LOC102592610, LOC102589167, LOC102588233, PGSC0003DMG400046885, LOC102603358, PGSC0003DMG400029970, PGSC0003DMG400018931, LOC102592266
Followed by: step 2

Step 2: Indole-3-pyruvate decarboxylase
Equation: indole-3-pyruvate → CO2 + indole acetaldehyde
Compartment: cytosol
Catalyst: Indole-3-pyruvic acid decarboxylase, indolepyruvate decarboxylase activity (EC 4.1.1.74)
Where:
  indole acetaldehyde = indol-3-ylacetaldehyde
  Indole-3-pyruvic acid decarboxylase = any of Homologues of Indole-3-pyruvic acid decarboxylase (LOC_OS07G49250.1), Homologues of tartronate-semialdehyde synthase
  Homologues of Indole-3-pyruvic acid decarboxylase (LOC_OS07G49250.1) = any of LOC102578941, PGSC0003DMG400030369, PGSC0003DMG400038451
  Homologues of tartronate-semialdehyde synthase = any of LOC102578941, PGSC0003DMG400030369, PGSC0003DMG400038451
Followed by: step 8

Step 3: indole-3-pyruvate+O2+NADPH+H+->indole-3-acetate+CO2+NADP++H2O
Equation: indole-3-pyruvate + O2 + NADPH + H+ → IAA + CO2 + NADP+ + H2O
Compartment: cytosol
Where:
  IAA = indole-3-acetic acid

Step 4: Aromatic-L-amino-acid decarboxylase
Equation: L-Trp → CO2 + tryptamine
Compartment: cytosol
Catalyst: Tryptophan decarboxylase, aromatic-L-amino-acid decarboxylase activity (EC 4.1.1.28)
Where:
  Tryptophan decarboxylase = any of Homologues of Tryptophan decarboxylase (LOC_OS08G04560.1), Homologues of Tryptophan decarboxylase (LOC_OS05G43510.1), LOC102588273
  Homologues of Tryptophan decarboxylase (LOC_OS08G04560.1) = any of LOC102592946, PGSC0003DMG400018359, PGSC0003DMG400005444, PGSC0003DMG400018357
  Homologues of Tryptophan decarboxylase (LOC_OS05G43510.1) = any of PGSC0003DMG400014863, LOC102594238, LOC102580311
Followed by: step 5, step 6
Leads on, in another pathway, to: Strictosidine synthase

Step 5: tryptamine+H2O+O2->ammonia+indole acetaldehyde+H2O2
Equation: tryptamine + H2O + O2 → NH3 + indole acetaldehyde + H2O2
Compartment: cytosol
Catalyst: Homologues of Amine oxidase, primary methylamine oxidase activity (EC 1.4.3.21)
Where:
  Homologues of Amine oxidase = any of LOC102578904, LOC102605322
Followed by: step 8

Step 6: tryptamine+O2+NADPH->N-hydroxyl-tryptamine+H2O+NADP+
Equation: tryptamine + O2 + NADPH + H+ → N-hydroxyl-tryptamine + H2O + NADP+
Compartment: cytosol
Catalyst: YUCCA like, oxidoreductase activity, acting on paired donors, with incorporation or reduction of molecular oxygen, NAD(P)H as one donor, and incorporation of one atom of oxygen (EC 1.14.13)
Where:
  YUCCA like = any of PGSC0003DMG400026087, LOC102590029

Step 7: L-tryptophan+NADPH+O2->indole-3-acetaldoxime+CO2+NADP++H2O
Equation: L-Trp + NADPH + H+ + O2 → indole-3-acetaldoxime + CO2 + NADP+ + H2O
Compartment: cytosol
Catalyst: Tryptophan monooxygenase, tryptophan N-monooxygenase activity (EC 1.14.14.156)
Where:
  indole-3-acetaldoxime = indol-3-ylacetaldehyde oxime
  Tryptophan monooxygenase = any of Homologues of Tryptophan monooxygenase (LOC_OS04G08828.1), Homologues of Tryptophan monooxygenase (LOC_OS04G08824.1)
  Homologues of Tryptophan monooxygenase (LOC_OS04G08828.1) = any of PGSC0003DMG400033617, PGSC0003DMG400001098, PGSC0003DMG401001941, PGSC0003DMG400001944
  Homologues of Tryptophan monooxygenase (LOC_OS04G08824.1) = any of PGSC0003DMG401001941, PGSC0003DMG400001098, PGSC0003DMG400001944
Followed by: step 8

Step 8: Indole-3-acetaldehyde oxidase
Equation: indole acetaldehyde + O2 + H2O → IAA + H2O2
Compartment: cytosol
Catalyst: Homologues of Indole-3-acetaldehyde oxidase (LOC_OS07G18120.1), indole-3-acetaldehyde oxidase activity (EC 1.2.3.7)
Where:
  Homologues of Indole-3-acetaldehyde oxidase (LOC_OS07G18120.1) = any of LOC102588119, PGSC0003DMG402018708, PGSC0003DMG401006826, LOC102598224

Step 9: indole-3-acetonitrile+H2O->ammonia+indole-3-acetate
Equation: indole-3-acetonitrile + H2O → NH3 + IAA
Compartment: cytosol
Catalyst: LOC102595618, nitrilase activity (EC 3.5.5.1)

Genes (33): LOC102578904, LOC102578941, LOC102580311, LOC102588119, LOC102588233, LOC102588273, LOC102589167, LOC102590029, LOC102592266, LOC102592610, LOC102592946, LOC102594238, LOC102595618, LOC102598224, LOC102603358, LOC102605322, PGSC0003DMG400001098, PGSC0003DMG400001944, PGSC0003DMG400005444, PGSC0003DMG400014863, PGSC0003DMG400018357, PGSC0003DMG400018359, PGSC0003DMG400018931, PGSC0003DMG400026087, PGSC0003DMG400029097, PGSC0003DMG400029970, PGSC0003DMG400030369, PGSC0003DMG400033617, PGSC0003DMG400038451, PGSC0003DMG400046885, PGSC0003DMG401001941, PGSC0003DMG401006826, PGSC0003DMG402018708

These steps make up the pathway: IAA biosynthesis I
Plant Reactome R-STU-1119486; GO: obsolete indoleacetic acid biosynthetic process via tryptophan (GO:0009848)

Parent pathway: Hormone signaling, transport, and metabolism